Organism: Malus domestica
Source: MdomesticaCyc enzyme list, placed on PMN pathways by enzyme name (computationally predicted pathway/genome database)

Steps:
1. pyridoxine 5'-phosphate + H2O => pyridoxine + phosphate (EC 3.1.3.74; location: periplasm (sensu Gram-negative Bacteria))
   no enzyme is linked to this step in the database
   follows step 2
2. ATP + pyridoxine => H+ + ADP + pyridoxine 5'-phosphate (EC 2.7.1.35)
   no enzyme is linked to this step in the database
   follows step 3, 4
3. dioxygen + pyridoxine 5'-phosphate => hydrogen peroxide + pyridoxal 5'-phosphate (EC 1.4.3.5)
   enzyme: pyridoxine 5'-phosphate oxidase, encoded by MD08G1191800, MD15G1380600, MD01G1084300
   follows step 4, 5
4. H+ + NADPH + pyridoxal <=> NADP+ + pyridoxine (EC 1.1.1.65)
   enzyme: pyridoxine 4-dehydrogenase, encoded by MD07G1296900, MD09G1146100, MD11G1199500, MD17G1132700, MD01G1007000
   follows step 5
5. pyridoxal + ATP => pyridoxal 5'-phosphate + H+ + ADP (EC 2.7.1.35)
   enzyme: pyridoxal kinase, encoded by MD12G1075700
   follows step 9, 3
6. pyridoxamine 5'-phosphate + H2O => pyridoxamine + phosphate (EC 3.1.3.74)
   no enzyme is linked to this step in the database
   follows step 8, 7
7. ATP + pyridoxamine => H+ + ADP + pyridoxamine 5'-phosphate (EC 2.7.1.35)
   no enzyme is linked to this step in the database
   follows step 8
8. dioxygen + H2O + pyridoxamine 5'-phosphate => ammonium + hydrogen peroxide + pyridoxal 5'-phosphate (EC 1.4.3.5)
   enzyme: pyridoxamine 5'-phosphate oxidase, encoded by MD08G1191800, MD15G1380600, MD01G1084300
   follows step 6
9. pyridoxal 5'-phosphate + H2O => pyridoxal + phosphate (EC 3.1.3.74; location: periplasm (sensu Gram-negative Bacteria), cytosol)
   enzyme: pyridoxal phosphatase, encoded by MD03G1088500, MD03G1088600, MD04G1130800, MD09G1291700, MD11G1097500, MD11G1097600, MD12G1143900, MD13G1191400, MD15G1148400, MD16G1191500
   follows step 5, 3

Genes (19): MD08G1191800, MD15G1380600, MD01G1084300, MD07G1296900, MD09G1146100, MD11G1199500, MD17G1132700, MD01G1007000, MD12G1075700, MD03G1088500, MD03G1088600, MD04G1130800, MD09G1291700, MD11G1097500, MD11G1097600, MD12G1143900, MD13G1191400, MD15G1148400, MD16G1191500

This is the pathway pyridoxal 5'-phosphate salvage II (plants)

Identifier: PWY-7204
Synonyms: vitamin B6 salvage (plants)
Pathway class: Vitamin B6 Biosynthesis
Evidence in the reference record: computational

Summary (from the reference record of this pathway):
Vitamin B6 is a group term for pyridoxal (PL), pyridoxine (PN), pyridoxamine (PM) and their 5'-phosphorylated derivatives pyridoxal 5'-phosphate (PLP), pyridoxine 5'-phosphate (PNP) and pyridoxamine 5'-phosphate (PMP) which are also referred to as vitamers. Plants, fungi and bacteria possess the biosynthetic capability to produce vitamin B6 via a de novo PLP biosynthesis [PMID 17822383] however auxotrophic organisms such as mammalians require the external uptake of the non-phosphorylated vitamers which are then being converted to PLP in the intracellular vitamin B6 salvage pathway [PMID 15483325]. Pyridoxal 5'-phosphate is considered the active form of vitamin B6 and is involved as essential cofactor in amino acid biosynthetic pathways [PMID 7840669] [PMID 11402193] [PMID 11344332] and a diversity of other enzymatic reactions [PMID 17512961] [PMID 19145213]. In plants, PLP is known as cofactor of various key enzymes which play a role in ethylene biosynthesis [PMID 10557240], chlorophyll and tetrapyrrole synthesis [PMID 12767809], de novo sphingolipid biosynthesis [PMID 11171191] and carbohydrate metabolism [PMID 6778873]. Moreover, vitamers have been shown to have antioxidant properties impeding the formation of reactive oxygen species (ROS) and are considered to be involved in stress response pathways [PMID 10687384] [PMID 17227548] [PMID 19903353] [PMID 19145213]. The vitamin B6 salvage pathway for plants is very similar to the bacterial variant (see pyridoxal 5'-phosphate salvage I). Three enzymes from plants catalyzing main reactions in the salvage pathway have been characterized so far. The non-phophorylated vitamers PL, PN, and PM are phosphorylated to PLP, PNP, and PMP through pyridoxal kinase(s). So far the phosphorylation of pyridoxal to pyridoxal 5'-phosphate has been demonstrated in wheat and Arabidopsis. Although not tested as substrates in these experiments it is expected that the pyridoxal kinase works likewise with pyridoxine and pyridoxamine [PMID 12244454] [PMID 15499907]. The reverse reactions catalyzed by phosphatases have been suggested based on homologues of microbial and animal genes that exist in plant genomes but no enzymes have been reported yet. The formed phosphorylated vitamers, i.e. pyridoxine 5'-phosphate and pyridoxamine 5'-phosphate are converted to pyridoxal 5'-phosphate by the catalytic action of pyridoxine/pyrimidine 5'-phosphate oxidases [PMID 17224143] [PMID 7138019]. In addition, a pyridoxal reductase from Arabidopsis has been purified that catalyzes the NADPH-dependent reduction of pyridoxal to pyridoxine [PMID 21533842]. Hence, it appears that plants, with the vitamin B6 salvage pathway, maintain pools of the various vitamers and possess the ability to generate and recycle non-phosphorylated and phosphorylated forms which upon demand generate the active vitamin B6 pyridoxal 5'-phosphate.
